# RNA biosynthesis > transcriptional regulation > NIN-like  transcription factor superfamily > transcription factor (RKD)

Organism: Cenchrus purpureus
Source: MapMan bin assignment (PLAZA 5.0)

Genes assigned to this bin (14):
GWHGAORA001235, GWHGAORA060720, GWHGAORA005064, GWHGAORA062655, GWHGAORA062687, GWHGAORA063969, GWHGAORA029791, GWHGAORA005105, GWHGAORA056500, GWHGAORA000189, GWHGAORA032698, GWHGAORA043638, GWHGAORA025252, GWHGAORA060721

Identifier: 15.5.6.1
Parent bin: RNA biosynthesis > transcriptional regulation > NIN-like  transcription factor superfamily
